Galactose metabolism - Xylocopilactobacillus apicola
KEGG pathway xap00052
Organism: Xylocopilactobacillus apicola (Prokaryotes > Bacteria > Bacilli > Xylocopilactobacillus)
Derived from the reference map by orthology, which does not show that the pathway is active here.
Class: Metabolism > Carbohydrate metabolism

Reactions
* UDP-alpha-D-galactose <=> UDP-glucose. UDP-glucose <=> UDP-alpha-D-galactose (R00291, EC 5.1.3.2). Catalysed by UDP-glucose 4-epimerase: galE1 (XA3_02700), XA3_16850.
* D-Tagatose 6-phosphate <=> D-Tagatose 1,6-bisphosphate. D-Tagatose 6-phosphate + ATP <=> D-Tagatose 1,6-bisphosphate + ADP (R03236, EC 2.7.1.11). Catalysed by 6-phosphofructokinase 1: pfkA (XA3_11120).
* D-Tagatose 1,6-bisphosphate <=> Glycerone phosphate + D-Glyceraldehyde 3-phosphate (R01069, EC 4.1.2.40). Catalysed by tagatose 1,6-diphosphate aldolase: lacD (XA3_17390).
* D-Tagatose 6-phosphate <=> D-Tagatose 1,6-bisphosphate. CTP + D-Tagatose 6-phosphate <=> CDP + D-Tagatose 1,6-bisphosphate (R03237, EC 2.7.1.11). Catalysed by 6-phosphofructokinase 1: pfkA.
* D-Tagatose 6-phosphate <=> D-Tagatose 1,6-bisphosphate. UTP + D-Tagatose 6-phosphate <=> UDP + D-Tagatose 1,6-bisphosphate (R03238, EC 2.7.1.11). Catalysed by 6-phosphofructokinase 1: pfkA.
* D-Tagatose 6-phosphate <=> D-Tagatose 1,6-bisphosphate. ITP + D-Tagatose 6-phosphate <=> IDP + D-Tagatose 1,6-bisphosphate (R03239, EC 2.7.1.11). Catalysed by 6-phosphofructokinase 1: pfkA.
* Galactitol => Galactitol 1-phosphate. Galactitol + Protein N(pi)-phospho-L-histidine <=> Galactitol 1-phosphate + Protein histidine (R05570, EC 2.7.1.200). Catalysed by galactitol PTS system EIIA component: XA3_00390, XA3_17350; galactitol PTS system EIIB component: XA3_00400, XA3_17340; galactitol PTS system EIIC component: XA3_00410, XA3_17370.
* alpha-D-Glucose <=> alpha-D-Glucose 6-phosphate. ATP + alpha-D-Glucose <=> ADP + alpha-D-Glucose 6-phosphate (R01786, EC 2.7.1.2). Catalysed by glucokinase: XA3_08380, glcK (XA3_16200).
* Sucrose => D-Glucose + D-Fructose. Sucrose + H2O <=> D-Fructose + D-Glucose (R00801, EC 3.2.1.26). Catalysed by beta-fructofuranosidase: XA3_05110, XA3_09740, XA3_09960, scrB-1 (XA3_13210), XA3_14140.
* Raffinose => Melibiose. Raffinose + H2O <=> Melibiose + D-Fructose (R02410, EC 3.2.1.26). Catalysed by beta-fructofuranosidase: XA3_05110, XA3_09740, XA3_09960, scrB-1, XA3_14140.
* Stachyose => D-Gal alpha 1->6D-Gal alpha 1->6D-Glucose. Stachyose + H2O <=> D-Gal alpha 1->6D-Gal alpha 1->6D-Glucose + D-Fructose (R03635, EC 3.2.1.26). Catalysed by beta-fructofuranosidase: XA3_05110, XA3_09740, XA3_09960, scrB-1, XA3_14140.
* D-Glucose 1-phosphate <=> UDP-glucose. UTP + D-Glucose 1-phosphate <=> Diphosphate + UDP-glucose (R00289, EC 2.7.7.9). Catalysed by UTP--glucose-1-phosphate uridylyltransferase: XA3_08620.
* D-Glucose 1-phosphate <=> alpha-D-Glucose 6-phosphate (R00959, EC 5.4.2.2). Catalysed by phosphoglucomutase: XA3_04010.
